Valine, leucine and isoleucine degradation - Caloramator sp. E03
KEGG pathway cale00280
Organism: Caloramator sp. E03 (Prokaryotes > Bacteria > Clostridia > Caloramator)
Projected from a reference pathway through KEGG orthologs, so not all of it need apply to this organism.
Class: Metabolism > Amino acid metabolism

Reactions
  L-Leucine <=> 4-Methyl-2-oxopentanoate. L-Leucine + 2-Oxoglutarate <=> 4-Methyl-2-oxopentanoate + L-Glutamate (R01090, EC 2.6.1.42). Catalysed by branched-chain amino acid aminotransferase: FDN13_13055, FDN13_07490.
  Enzyme N6-(dihydrolipoyl)lysine => Enzyme N6-(lipoyl)lysine. Enzyme N6-(dihydrolipoyl)lysine + NAD+ <=> Enzyme N6-(lipoyl)lysine + NADH + H+ (R07618, EC 1.8.1.4). Catalysed by dihydrolipoyl dehydrogenase: lpdA (FDN13_08415).
  2-Methylacetoacetyl-CoA => Propanoyl-CoA + Acetyl-CoA. Propanoyl-CoA + Acetyl-CoA <=> CoA + 2-Methylacetoacetyl-CoA (R00927, EC 2.3.1.16). Catalysed by acetyl-CoA acyltransferase: FDN13_09335.
  Acetyl-CoA <=> Acetoacetyl-CoA. 2 Acetyl-CoA <=> CoA + Acetoacetyl-CoA (R00238, EC 2.3.1.16, 2.3.1.9). Catalysed by acetyl-CoA C-acetyltransferase: FDN13_06070, FDN13_09370; acetyl-CoA acyltransferase: FDN13_09335.
  L-Valine <=> 3-Methyl-2-oxobutanoic acid. L-Valine + 2-Oxoglutarate <=> 3-Methyl-2-oxobutanoic acid + L-Glutamate (R01214, EC 2.6.1.42). Catalysed by branched-chain amino acid aminotransferase: FDN13_13055, FDN13_07490.
  L-Isoleucine <=> (S)-3-Methyl-2-oxopentanoic acid. L-Isoleucine + 2-Oxoglutarate <=> (S)-3-Methyl-2-oxopentanoic acid + L-Glutamate (R02199, EC 2.6.1.42). Catalysed by branched-chain amino acid aminotransferase: FDN13_13055, FDN13_07490.
